A KEGG organism pathway
Organism: Alkalihalobacillus sp. LMS39 (Prokaryotes > Bacteria > Bacilli > Alkalihalobacillus)
The steps and any description are KEGG's general ones. This genome's genes are matched to them by orthology.

Reaction sequence 1
1) L-Aspartate => 4-Phospho-L-aspartate. ATP + L-Aspartate <=> ADP + 4-Phospho-L-aspartate (R00480, EC 2.7.2.4). Catalysed by aspartate kinase: MM271_10605, dapG (MM271_16375), MM271_19600.
2) 4-Phospho-L-aspartate => L-Aspartate 4-semialdehyde. L-Aspartate 4-semialdehyde + Orthophosphate + NADP+ <=> 4-Phospho-L-aspartate + NADPH + H+ (R02291, EC 1.2.1.11). Catalysed by aspartate-semialdehyde dehydrogenase: asd (MM271_16380).
3) L-Aspartate 4-semialdehyde <=> L-Homoserine. L-Homoserine + NAD+ <=> L-Aspartate 4-semialdehyde + NADH + H+ (R01773, EC 1.1.1.3). Catalysed by homoserine dehydrogenase: MM271_08100, MM271_13300, MM271_21155. Alternatively: L-Homoserine + NADP+ <=> L-Aspartate 4-semialdehyde + NADPH + H+ (R01775, EC 1.1.1.3). Catalysed by homoserine dehydrogenase: MM271_08100, MM271_13300, MM271_21155.
4) L-Homoserine => O-Phospho-L-homoserine. ATP + L-Homoserine <=> ADP + O-Phospho-L-homoserine (R01771, EC 2.7.1.39). Catalysed by homoserine kinase: thrB (MM271_21145).
5) O-Phospho-L-homoserine => L-Threonine. O-Phospho-L-homoserine + H2O <=> L-Threonine + Orthophosphate (R01466, EC 4.2.3.1). Catalysed by threonine synthase: thrC (MM271_21150).

Reaction sequence 2
1) L-Aspartate => 4-Phospho-L-aspartate. Reaction R00480 (MM271_10605, dapG, MM271_19600), as in step 1 of reaction sequence 1.
2) 4-Phospho-L-aspartate => L-Aspartate 4-semialdehyde. Reaction R02291 (asd), as in step 2 of reaction sequence 1.
3) L-Aspartate 4-semialdehyde => L-2,4-Diaminobutanoate. L-Glutamate + L-Aspartate 4-semialdehyde <=> 2-Oxoglutarate + L-2,4-Diaminobutanoate (R06977, EC 2.6.1.76). Catalysed by diaminobutyrate-2-oxoglutarate transaminase: ectB (MM271_04585).
4) L-2,4-Diaminobutanoate => N(gamma)-Acetyldiaminobutyrate. L-2,4-Diaminobutanoate + Acetyl-CoA <=> N(gamma)-Acetyldiaminobutyrate + CoA (R06978, EC 2.3.1.178). Catalysed by L-2,4-diaminobutyric acid acetyltransferase: ectA (MM271_04590).
5) N(gamma)-Acetyldiaminobutyrate => Ectoine. N(gamma)-Acetyldiaminobutyrate <=> H2O + Ectoine (R06979, EC 4.2.1.108). Catalysed by L-ectoine synthase: MM271_04580.

Reaction sequence 3
1) 3-Phospho-D-glycerate <=> 3-Phosphonooxypyruvate. 3-Phospho-D-glycerate + NAD+ <=> 3-Phosphonooxypyruvate + NADH + H+ (R01513, EC 1.1.1.95). Catalysed by D-3-phosphoglycerate dehydrogenase / 2-oxoglutarate reductase: serA (MM271_14195).
2) 3-Phosphonooxypyruvate <=> O-Phospho-L-serine. O-Phospho-L-serine + 2-Oxoglutarate <=> 3-Phosphonooxypyruvate + L-Glutamate (R04173, EC 2.6.1.52). Catalysed by phosphoserine aminotransferase: serC (MM271_07765).
3) O-Phospho-L-serine => L-Serine. O-Phospho-L-serine + H2O <=> L-Serine + Orthophosphate (R00582, EC 3.1.3.3). Catalysed by phosphoserine phosphatase: MM271_15275.

Reaction sequence 4
1) Glycine + Lipoylprotein <=> [Protein]-S8-aminomethyldihydrolipoyllysine + CO2 (R03425, EC 1.4.4.2). Catalysed by glycine cleavage system P protein (glycine dehydrogenase) subunit 1: gcvPA (MM271_09985); glycine cleavage system P protein (glycine dehydrogenase) subunit 2: gcvPB (MM271_09990).
2) [Protein]-S8-aminomethyldihydrolipoyllysine + Tetrahydrofolate <=> Dihydrolipoylprotein + 5,10-Methylenetetrahydrofolate + Ammonia (R04125, EC 2.1.2.10). Catalysed by glycine cleavage system T protein (aminomethyltransferase): gcvT (MM271_09980).
3) Dihydrolipoylprotein => Lipoylprotein. Dihydrolipoylprotein + NAD+ <=> Lipoylprotein + NADH + H+ (R03815, EC 1.8.1.4). Catalysed by dihydrolipoyl dehydrogenase: lpdA (MM271_04430), lpdA (MM271_10275), lpdA (MM271_17505).
4) From the substrate of step 2: Glycine + Tetrahydrofolate => Ammonia + 5,10-Methylenetetrahydrofolate. Glycine + Tetrahydrofolate + NAD+ <=> 5,10-Methylenetetrahydrofolate + Ammonia + CO2 + NADH + H+ (R01221, EC 1.4.1.27). Catalysed by glycine cleavage system P protein (glycine dehydrogenase) subunit 1: gcvPA; glycine cleavage system P protein (glycine dehydrogenase) subunit 2: gcvPB; dihydrolipoyl dehydrogenase: lpdA; glycine cleavage system T protein (aminomethyltransferase): gcvT; glycine cleavage system H protein: gcvH (MM271_21330).

Further reactions
- Glycine <=> L-Serine. 5,10-Methylenetetrahydrofolate + Glycine + H2O <=> Tetrahydrofolate + L-Serine (R00945, EC 2.1.2.1). Catalysed by glycine hydroxymethyltransferase: MM271_22710.
- L-Serine => Pyruvate. L-Serine <=> Pyruvate + Ammonia (R00220, EC 4.3.1.17, 4.3.1.19). Catalysed by L-serine dehydratase: sdaAA (MM271_16855), sdaAB (MM271_16860); threonine dehydratase: ilvA (MM271_13615).
- Ectoine => N(alpha)-Acetyl-L-2,4-diaminobutyrate. Ectoine + H2O <=> N(alpha)-Acetyl-L-2,4-diaminobutyrate (R09800, EC 3.5.4.44). Catalysed by ectoine hydrolase: MM271_13315.
- Betaine aldehyde => Betaine. Betaine aldehyde + NAD+ + H2O <=> Betaine + NADH + 2 H+ (R02565, EC 1.2.1.8). Catalysed by betaine-aldehyde dehydrogenase: MM271_14555.
- Betaine aldehyde => Betaine. Betaine aldehyde + NADP+ + H2O <=> Betaine + NADPH + 2 H+ (R02566, EC 1.2.1.8). Catalysed by betaine-aldehyde dehydrogenase: MM271_14555.
- 5-Hydroxyectoine <=> (2S,3S)-2-Acetamido-3-hydroxy-4-aminobutyrate. 5-Hydroxyectoine + H2O <=> (2S,3S)-2-Acetamido-3-hydroxy-4-aminobutyrate (R13638, EC 3.5.4.44). Catalysed by ectoine hydrolase: MM271_13315.
- Glycine <=> Glyoxylate. Glycine + 2-Oxoglutarate <=> Glyoxylate + L-Glutamate (R00372, EC 2.6.1.44). Catalysed by alanine-glyoxylate transaminase / serine-glyoxylate transaminase / serine-pyruvate transaminase: MM271_13545.
- L-Threonine => 2-Oxobutanoate. L-Threonine <=> 2-Oxobutanoate + Ammonia (R00996, EC 4.3.1.19). Catalysed by threonine dehydratase: ilvA.
- L-Serine <=> Hydroxypyruvate. L-Serine + Pyruvate <=> Hydroxypyruvate + L-Alanine (R00585, EC 2.6.1.51). Catalysed by alanine-glyoxylate transaminase / serine-glyoxylate transaminase / serine-pyruvate transaminase: MM271_13545.
- L-Serine <=> Glycine. L-Serine + Glyoxylate <=> Hydroxypyruvate + Glycine (R00588, EC 2.6.1.45). Catalysed by alanine-glyoxylate transaminase / serine-glyoxylate transaminase / serine-pyruvate transaminase: MM271_13545.
- L-Serine <=> D-Serine (R00589, EC 5.1.1.10). Catalysed by amino-acid racemase: MM271_03150.
- L-Serine => Phosphatidylserine. CDP-diacylglycerol + L-Serine <=> CMP + Phosphatidylserine (R01800, EC 2.7.8.8). Catalysed by CDP-diacylglycerol---serine O-phosphatidyltransferase: pssA (MM271_14670).
- L-Serine => L-Tryptophan. L-Serine + Indoleglycerol phosphate <=> L-Tryptophan + D-Glyceraldehyde 3-phosphate + H2O (R02722, EC 4.2.1.20). Catalysed by tryptophan synthase alpha chain: trpA (MM271_13845); tryptophan synthase beta chain: trpB (MM271_13850).
- D-Glycerate => 2-Phospho-D-glycerate. D-Glycerate + ATP <=> 2-Phospho-D-glycerate + ADP (R08572, EC 2.7.1.165). Catalysed by glycerate 2-kinase: MM271_19640.
- 2-Phospho-D-glycerate <=> 3-Phospho-D-glycerate (R01518, EC 5.4.2.11, 5.4.2.12). Catalysed by 2,3-bisphosphoglycerate-dependent phosphoglycerate mutase: MM271_06440, MM271_13190; 2,3-bisphosphoglycerate-independent phosphoglycerate mutase: gpmI (MM271_21560).

The pathway described above: Glycine, serine and threonine metabolism - Alkalihalobacillus sp. LMS39
KEGG pathway alkl00260
Class: Metabolism > Amino acid metabolism

Modules complete in this genome
- Serine biosynthesis, glycerate-3P => serine (M00020)
- Ectoine biosynthesis, aspartate => ectoine (M00033)
- Threonine biosynthesis, aspartate => homoserine => threonine (M00018)
- Glycine cleavage system (M00621)
